3-deoxy-D-manno-octulosonate biosynthesis in Allobosea lathyri

Class: Carbohydrate biosynthesis. Proteins placed by automatic annotation (unreviewed entries).

Sub-pathway: 3-deoxy-D-manno-octulosonate from D-ribulose 5-phosphate
Step 2 of 3: 3-deoxy-8-phosphooctulonate synthase (EC 2.5.1.55). Genes: kdsA (SAMN04488115_102537, A0A1H5W2I7)
  D-arabinose 5-phosphate + phosphoenolpyruvate + H2O = 3-deoxy-alpha-D-manno-2-octulosonate-8-phosphate + phosphate [RHEA:14053]
